Other glycan degradation - Streptomyces griseofuscus
KEGG pathway sgf00511
Organism: Streptomyces griseofuscus (Prokaryotes > Bacteria > Actinomycetota > Streptomyces)
Genes are placed on KEGG's reference pathway by orthology. The organism may not use every step.
Class: Metabolism > Glycan biosynthesis and metabolism

Genes
HEP81_01326: laminin G [K01186; EC 3.2.1.18]
HEP81_05258: exo-alpha-sialidase [K01186; EC 3.2.1.18]
HEP81_01874: hypothetical protein [K01190; EC 3.2.1.23]
HEP81_03104: beta-N-acetylglucosaminidase [K12373; EC 3.2.1.52]
HEP81_04880: N-acetylglucosaminidase [K12373; EC 3.2.1.52]
